# Carotenoid biosynthesis - Methylobacterium nodulans
KEGG pathway mno00906
Organism: Methylobacterium nodulans (Prokaryotes > Bacteria > Alphaproteobacteria > Methylobacterium)
Genes are placed on KEGG's reference pathway by orthology. The organism may not use every step.
Class: Metabolism > Metabolism of terpenoids and polyketides

Reactions
- Geranylgeranyl diphosphate => Prephytoene diphosphate. 2 Geranylgeranyl diphosphate <=> Diphosphate + Prephytoene diphosphate (R02065, EC 2.5.1.32). Catalysed by 15-cis-phytoene synthase: Mnod_2191.
- Prephytoene diphosphate => 15-cis-Phytoene. Prephytoene diphosphate <=> Diphosphate + 15-cis-Phytoene (R04218, EC 2.5.1.32). Catalysed by 15-cis-phytoene synthase: Mnod_2191.
- Prephytoene diphosphate => 15-cis-Phytoene. Prephytoene diphosphate <=> all-trans-Phytoene + Diphosphate (R07270, EC 2.5.1.32). Catalysed by 15-cis-phytoene synthase: Mnod_2191.
